Glutathione metabolism in Amycolatopsis vancoresmycina DSM 44592

Class: Sulfur metabolism. Proteins placed by automatic annotation (unreviewed entries).

Member: gamma-glutamyltransferase (EC 2.3.2.2); glutathione gamma-glutamate hydrolase (EC 3.4.19.13). Genes: H480_41530 (R1H7Q2)
  an N-terminal (5-L-glutamyl)-[peptide] + an alpha-amino acid = 5-L-glutamyl amino acid + an N-terminal L-alpha-aminoacyl-[peptide] [RHEA:23904]
  an S-substituted glutathione + H2O = an S-substituted L-cysteinylglycine + L-glutamate [RHEA:59468]
  glutathione + H2O = L-cysteinylglycine + L-glutamate [RHEA:28807]
